Taurine biosynthesis in Burhinus bistriatus

Class: Organosulfur biosynthesis. Proteins placed by automatic annotation (unreviewed entries).

Sub-pathway: hypotaurine from L-cysteine
Step 1 of 2: cysteine dioxygenase (EC 1.13.11.20). Genes: Cdo1 (BURBIS_R05709, A0A7K4T4I1)
  L-cysteine + O2 = 3-sulfino-L-alanine + H(+) [RHEA:20441]
